Organism: Allostreptomyces psammosilenae. Proteins placed by automatic annotation (unreviewed entries).

Member: N-acylneuraminate cytidylyltransferase (EC 2.7.7.43). Genes: FHU37_002954 (A0A853A5P7)
  an N-acylneuraminate + CTP = a CMP-N-acyl-beta-neuraminate + diphosphate [RHEA:11344]

Pathway: N-acetylneuraminate metabolism (amino-sugar metabolism) in Allostreptomyces psammosilenae.
